MapMan bin: Protein homeostasis > ubiquitin-proteasome system > 26S proteasome > 19S regulatory particle > ATPase components > regulatory component RPT5
Species: Gossypium hirsutum
Database: MapMan bin assignment (PLAZA 5.0)
Identifier: 19.2.5.2.1.5
Parent bin: Protein homeostasis > ubiquitin-proteasome system > 26S proteasome > 19S regulatory particle > ATPase components

Genes assigned to this bin (3):
- Gohir.A11G294500
- Gohir.A13G109500
- Gohir.D11G309200
